MapMan bin: RNA processing > RNA modification > RNA 5'-end processing > RNA 5'-end capping
Species: Cucumis sativus
Database: MapMan bin assignment (MapMan store resource 536)
Identifier: 16.2.1.1
Parent bin: RNA processing > RNA modification > RNA 5'-end processing
Child terms with annotated genes: RNA processing > RNA modification > RNA 5'-end processing > RNA 5'-end capping > mRNA capping enzyme (1); RNA processing > RNA modification > RNA 5'-end processing > RNA 5'-end capping > mRNA cap methyltransferase (2)

RNA processing > RNA modification > RNA 5'-end processing > RNA 5'-end capping > mRNA capping enzyme (1):
csav3_4g025970

RNA processing > RNA modification > RNA 5'-end processing > RNA 5'-end capping > mRNA cap methyltransferase (2):
- csav3_3g022660
- csav3_5g035710
